Butanoate metabolism in unclassified Christensenellaceae-Catabacteriaceae (metagenomic species pangenome msp_0622)
Subsystem of Gut microbiome atlas model msp_0622, a genome-scale metabolic model of unclassified Christensenellaceae-Catabacteriaceae (metagenomic species pangenome msp_0622). It holds 8 reactions.
The model file names no subsystems; reactions are grouped by the subsystem or pathway that their identifiers have in BiGG, VMH, KEGG or MetaCyc, so a group may be only a fragment of its pathway.

1. butyraldehyde:NAD+ oxidoreductase (CoA-acetylating), EC 1.2.1.10, 1.2.1.57
   NAD + CoA + Butanal -> NADH + H+ + Butyryl-CoA  (cytosol)

2. Butanoyl-CoA:orthophosphate butanoyltransferase, EC 2.3.1.19
   Phosphate + H+ + Butyryl-CoA <-> CoA + Butanoylphosphate  (cytosol)

3. 4-Hydroxybutanoate:NAD+ oxidoreductase, EC 1.1.1.61
   NADH + H+ + 4-Oxobutanoate -> NAD + 4-Hydroxybutanoate  (cytosol)

4. acetyl-CoA: 4-hydroxybutanoate CoA transferase, EC 2.8.3.-
   Acetyl-CoA + 4-Hydroxybutanoate <-> Acetate + 4-Hydroxybutyryl-CoA  (cytosol)

5. 4-hydroxybutyryl-CoA dehydratase, EC 4.2.1.120
   4-Hydroxybutyryl-CoA <-> H2O + 3-Butenoyl-CoA  (cytosol)

6. Vinylacetyl-CoA delta3-delta2-isomerase, EC 5.3.3.3
   3-Butenoyl-CoA <-> Crotonyl-CoA  (cytosol)

7. (S,S)-Butane-2,3-diol:NAD+ oxidoreductase, EC 1.1.1.76
   NADH + H+ + ACTN -> NAD + (S,S)-2,3-Butanediol  (cytosol)

8. 3-Butyn-1-al:NAD+ oxidoreductase, EC 1.2.1.3
   H2O + NAD + 3-Butyn-1-al -> NADH + 2 H+ + 3-Butynoate  (cytosol)